Nucleotide metabolism > purines > extracellular ATP > adenine uptake transporter (AZG)
Beta vulgaris, MapMan bin assignment (PLAZA 5.0)

Identifier: 6.1.6.5
Parent bin: Nucleotide metabolism > purines > extracellular ATP

Genes assigned to this bin (2):
- EL10Ac2g04258
- EL10Ac7g18069
